Cell cycle organisation > mitosis and meiosis > chromosome segregation
Coffea canephora, MapMan bin assignment (PLAZA 5.0)

Identifier: 13.3.2
Parent bin: Cell cycle organisation > mitosis and meiosis
Child terms with annotated genes: Cell cycle organisation > mitosis and meiosis > chromosome segregation > prospindle assembly factor (TPX2) (1); Cell cycle organisation > mitosis and meiosis > chromosome segregation > centromere assembly and maintenance (6); Cell cycle organisation > mitosis and meiosis > chromosome segregation > kinetochore proteins (6); Cell cycle organisation > mitosis and meiosis > chromosome segregation > microtubule destabilizing motor protein (Kinesin-13) (3)

Cell cycle organisation > mitosis and meiosis > chromosome segregation > prospindle assembly factor (TPX2) (1):
- Cc05_g07520

Cell cycle organisation > mitosis and meiosis > chromosome segregation > centromere assembly and maintenance (6):
- Cc02_g39140
- Cc03_g11260
- Cc06_g02850
- Cc05_g14960
- Cc02_g36490
- Cc02_g15410

Cell cycle organisation > mitosis and meiosis > chromosome segregation > kinetochore proteins (6):
- Cc02_g22580
- Cc02_g22230
- Cc04_g03580
- Cc05_g01720
- Cc04_g12560
- Cc04_g07860

Cell cycle organisation > mitosis and meiosis > chromosome segregation > microtubule destabilizing motor protein (Kinesin-13) (3):
Cc03_g01810, Cc04_g03220, Cc06_g09650
